Organism: candidate division MSBL1 archaeon SCGC-AAA261D19. Proteins placed by automatic annotation (unreviewed entries).

Other members. Genes: AKJ43_00320 (A0A133V8V6)

Pathway: adenosylcobalamin biosynthesis (cofactor biosynthesis) in candidate division MSBL1 archaeon SCGC-AAA261D19.
